CDP-diacylglycerol biosynthesis in Portunus trituberculatus

Class: Phospholipid metabolism. Proteins placed by automatic annotation (unreviewed entries).

Sub-pathway: CDP-diacylglycerol from sn-glycerol 3-phosphate
Step 3 of 3: phosphatidate cytidylyltransferase (EC 2.7.7.41). Genes: tamm41 (E2C01_014544, A0A5B7DKS5), CdsA (E2C01_017224, A0A5B7DSV3)
  a 1,2-diacyl-sn-glycero-3-phosphate + CTP + H(+) = a CDP-1,2-diacyl-sn-glycerol + diphosphate [RHEA:16229]
